Organism: Pediococcus cellicola. Proteins placed by automatic annotation (unreviewed entries).

Other members. Genes: efp (IV80_GL000637, A0A0R2IH31), efp (IV80_GL000245, A0A0R2IVZ5)

Pathway: polypeptide chain elongation (protein biosynthesis) in Pediococcus cellicola.
